Organism: Arthrobacter ulcerisalmonis. Proteins placed by automatic annotation (unreviewed entries).

Sub-pathway: 5-oxo-4,5-dihydro-2-furylacetate from catechol
Step 3 of 3: muconolactone Delta-isomerase (EC 5.3.3.4). Genes: catC (PSET11_00968, A0A3P5WFY7)
  (S)-muconolactone = (4,5-dihydro-5-oxofuran-2-yl)-acetate [RHEA:12348]

Pathway: beta-ketoadipate pathway (aromatic compound metabolism) in Arthrobacter ulcerisalmonis.
